Phospholipid metabolism in Streptomyces nodosus

Class: Lipid metabolism. Proteins placed by automatic annotation (unreviewed entries).

Member: CDP-diacylglycerol--glycerol-3-phosphate 1-phosphatidyltransferase (EC 2.7.8.5). Genes: SNOD_24485 (A0A0B5DRZ4)
  a CDP-1,2-diacyl-sn-glycerol + sn-glycerol 3-phosphate = a 1,2-diacyl-sn-glycero-3-phospho-(1'-sn-glycero-3'-phosphate) + CMP + H(+) [RHEA:12593]
Other members. Genes: SNOD_06185 (A0A0B5DI69)
